A KEGG organism pathway
Organism: Olleya sp. Bg11-27 (Prokaryotes > Bacteria > Bacteroidota > Olleya)
Projected from a reference pathway through KEGG orthologs, so not all of it need apply to this organism.

Genes:
* CW732_17925: phosphopyruvate hydratase [K01689; EC 4.2.1.11]
* CW732_06080: polyribonucleotide nucleotidyltransferase [K00962; EC 2.7.7.8]
* CW732_08105: RNA helicase [K11927; EC 5.6.2.7]
* CW732_11270: DEAD/DEAH box helicase [K11927; EC 5.6.2.7]
* CW732_18665: ATP-dependent RNA helicase RhlE [K11927; EC 5.6.2.7]
* CW732_02965: ribonuclease R [K12573; EC 3.1.13.1]
* CW732_09855: ATP-dependent RNA helicase [K05592; EC 5.6.2.7]
* CW732_09190: ATP-dependent DNA helicase RecQ [K03654; EC 5.6.2.4]
* CW732_09970: RecQ family ATP-dependent DNA helicase [K03654; EC 5.6.2.4]
* CW732_17655: transcription termination factor Rho [K03628]
* rny (CW732_14295): ribonuclease Y [K18682; EC 3.1.-.-]
* pfkA (CW732_12000): 6-phosphofructokinase [K00850; EC 2.7.1.11]
* CW732_11370: molecular chaperone DnaK [K04043]
* CW732_19240: hypothetical protein [K04043]
* groL (CW732_06630): chaperonin GroEL [K04077; EC 5.6.1.7]
* ppk1 (CW732_11455): polyphosphate kinase 1 [K00937; EC 2.7.4.1]

The pathway described above: RNA degradation - Olleya sp. Bg11-27
KEGG pathway oll03018
Class: Genetic Information Processing > Folding, sorting and degradation

The correct processing, quality control and turnover of cellular RNA molecules are critical to many aspects in the expression of genetic information. In eukaryotes, two major pathways of mRNA decay exist and both pathways are initiated by poly(A) shortening of the mRNA. In the 5' to 3' pathway, this is followed by decapping which then permits the 5' to 3' exonucleolytic degradation of transcripts. In the 3' to 5' pathway, the exosome, a large multisubunit complex, plays a key role. The exosome exists in archaeal cells, too. In bacteria, endoribonuclease E, a key enzyme involved in RNA decay and processing, organizes a protein complex called degradosome. RNase E or R interacts with the phosphate-dependent exoribonuclease polynucleotide phosphorylase, DEAD-box helicases, and additional factors in the RNA-degrading complex.
